Organism: Eimeria brunetti. Proteins placed by automatic annotation (unreviewed entries).

Sub-pathway: CTP from UDP
Step 2 of 2: CTP synthase (glutamine hydrolyzing) (EC 6.3.4.2). Genes: EBH_0065300 (U6LEQ8)
  UTP + L-glutamine + ATP + H2O = CTP + L-glutamate + ADP + phosphate + 2 H(+) [RHEA:26426]

Pathway: CTP biosynthesis via de novo pathway (pyrimidine metabolism) in Eimeria brunetti.
